Organism: Gracilimonas mengyeensis. Proteins placed by automatic annotation (unreviewed entries).

Member: 6-carboxytetrahydropterin synthase (EC 4.1.2.50). Genes: SAMN06265219_101335 (A0A521ARL7), SAMN06265219_11749 (A0A521FD86)
  7,8-dihydroneopterin 3'-triphosphate + H2O = 6-carboxy-5,6,7,8-tetrahydropterin + triphosphate + acetaldehyde + 2 H(+) [RHEA:27966]
Member: 7-carboxy-7-deazaguanine synthase (EC 4.3.99.3). Genes: queE (SAMN06265219_101334, A0A521ARL4)
  6-carboxy-5,6,7,8-tetrahydropterin + H(+) = 7-carboxy-7-carbaguanine + NH4(+) [RHEA:27974]

Pathway: 7-cyano-7-deazaguanine biosynthesis (purine metabolism) in Gracilimonas mengyeensis.
